L-lysine biosynthesis via DAP pathway in Candidatus Kinetoplastidibacterium crithidiae TCC036E

Class: Amino-acid biosynthesis. Proteins placed by automatic annotation (unreviewed entries).

Sub-pathway: (S)-tetrahydrodipicolinate from L-aspartate
Step 1 of 4: aspartate kinase (EC 2.7.2.4). Genes: CDEE_0401 (M1LP54)
  L-aspartate + ATP = 4-phospho-L-aspartate + ADP [RHEA:23776]
Step 2 of 4: aspartate-semialdehyde dehydrogenase (EC 1.2.1.11). Genes: asd (CDEE_0466, M1LPA8)
  L-aspartate 4-semialdehyde + phosphate + NADP(+) = 4-phospho-L-aspartate + NADPH + H(+) [RHEA:24284]
Step 3 of 4: 4-hydroxy-tetrahydrodipicolinate synthase (EC 4.3.3.7). Genes: dapA (CDEE_0382, M1L3Y0)
  L-aspartate 4-semialdehyde + pyruvate = (2S,4S)-4-hydroxy-2,3,4,5-tetrahydrodipicolinate + H2O + H(+) [RHEA:34171]
Step 4 of 4: 4-hydroxy-tetrahydrodipicolinate reductase (EC 1.17.1.8). Genes: dapB (CDEE_0840, M1LQD9)
  (S)-2,3,4,5-tetrahydrodipicolinate + NAD(+) + H2O = (2S,4S)-4-hydroxy-2,3,4,5-tetrahydrodipicolinate + NADH + H(+) [RHEA:35323]
  (S)-2,3,4,5-tetrahydrodipicolinate + NADP(+) + H2O = (2S,4S)-4-hydroxy-2,3,4,5-tetrahydrodipicolinate + NADPH + H(+) [RHEA:35331]

Sub-pathway: LL-2,6-diaminopimelate from (S)-tetrahydrodipicolinate (succinylase route)
Step 1 of 3: 2,3,4,5-tetrahydropyridine-2,6-dicarboxylate N-succinyltransferase (EC 2.3.1.117). Genes: dapD (CDEE_0485, M1L466)
  (S)-2,3,4,5-tetrahydrodipicolinate + succinyl-CoA + H2O = (S)-2-succinylamino-6-oxoheptanedioate + CoA [RHEA:17325]
Step 3 of 3: succinyl-diaminopimelate desuccinylase (EC 3.5.1.18). Genes: dapE (CDEE_0484, M1LPC4)
  N-succinyl-(2S,6S)-2,6-diaminopimelate + H2O = (2S,6S)-2,6-diaminopimelate + succinate [RHEA:22608]

Sub-pathway: DL-2,6-diaminopimelate from LL-2,6-diaminopimelate
Step 1 of 1: diaminopimelate epimerase (EC 5.1.1.7). Genes: dapF (CDEE_0126, M1L5P8)
  (2S,6S)-2,6-diaminopimelate = meso-2,6-diaminopimelate [RHEA:15393]

Sub-pathway: L-lysine from DL-2,6-diaminopimelate
Step 1 of 1: diaminopimelate decarboxylase (EC 4.1.1.20). Genes: lysA (CDEE_0152, M1LQV4)
  meso-2,6-diaminopimelate + H(+) = L-lysine + CO2 [RHEA:15101]
